Pathway: Glutathione metabolism - Vreelandella piezotolerans
KEGG pathway hpiz00480
Organism: Vreelandella piezotolerans (Prokaryotes > Bacteria > other Gammaproteobacteria > Vreelandella)
The steps and any description are KEGG's general ones. This genome's genes are matched to them by orthology.
Class: Metabolism > Metabolism of other amino acids

Glutathione biosynthesis, glutamate => glutathione (module M00118, complete in this genome)
1) L-Glutamate => gamma-L-Glutamyl-L-cysteine. ATP + L-Glutamate + L-Cysteine <=> ADP + Orthophosphate + gamma-L-Glutamyl-L-cysteine (R00894, EC 6.3.2.2). Catalysed by glutamate---cysteine ligase: GYM47_11590.
2) gamma-L-Glutamyl-L-cysteine => Glutathione. ATP + gamma-L-Glutamyl-L-cysteine + Glycine <=> ADP + Orthophosphate + Glutathione (R00497, EC 6.3.2.3). Catalysed by glutathione synthase: gshB (GYM47_00210).

Further reactions
- gamma-L-Glutamyl-L-cysteine => L-Cysteine + 5-Oxoproline. gamma-L-Glutamyl-L-cysteine <=> 5-Oxoproline + L-Cysteine (R02743, EC 4.3.2.9). Catalysed by gamma-glutamylcyclotransferase: GYM47_02210.
- 5-Oxoproline => L-Glutamate. ATP + 5-Oxoproline + 2 H2O <=> ADP + Orthophosphate + L-Glutamate (R00251, EC 3.5.2.9). Catalysed by 5-oxoprolinase (ATP-hydrolysing) subunit A: GYM47_16045; 5-oxoprolinase (ATP-hydrolysing) subunit B: pxpB (GYM47_16050); 5-oxoprolinase (ATP-hydrolysing) subunit C: GYM47_16055.
- NADPH + Glutathione disulfide => NADP+ + Glutathione. 2 Glutathione + NADP+ <=> Glutathione disulfide + NADPH + H+ (R00115, EC 1.8.1.7). Catalysed by glutathione reductase (NADPH): gorA (GYM47_08700).
- Glutathione => Glutathione disulfide. Hydrogen peroxide + 2 Glutathione <=> Glutathione disulfide + 2 H2O (R00274, EC 1.11.1.9). Catalysed by glutathione peroxidase: GYM47_12795.
- Glutathione => Cys-Gly + L-Glutamate. Glutathione + H2O <=> Cys-Gly + L-Glutamate (R00494, EC 3.4.19.13). Catalysed by gamma-glutamyltranspeptidase / glutathione hydrolase: GYM47_04255, ggt (GYM47_07875).
- Cys-Gly => Glycine + L-Cysteine. Cys-Gly + H2O <=> L-Cysteine + Glycine (R00899, EC 3.4.11.1, 3.4.11.2, 3.4.13.-). Catalysed by leucyl aminopeptidase: GYM47_02900; aminopeptidase N: pepN (GYM47_10875); dipeptidase D: GYM47_14535.
- Glutathione + L-Amino acid => (5-L-Glutamyl)-L-amino acid + Cys-Gly. Glutathione + L-Amino acid <=> Cys-Gly + (5-L-Glutamyl)-L-amino acid (R01262, EC 2.3.2.2). Catalysed by gamma-glutamyltranspeptidase / glutathione hydrolase: GYM47_04255, ggt.
- (5-L-Glutamyl)-L-amino acid <=> 5-Oxoproline + L-Amino acid (R03749, EC 4.3.2.9). Catalysed by gamma-glutamylcyclotransferase: GYM47_02210.
- RX + Glutathione => R-S-Glutathione. RX + Glutathione <=> Halide + R-S-Glutathione (R03522, EC 2.5.1.18). Catalysed by glutathione S-transferase: GYM47_12330, GYM47_16665, GYM47_01560, GYM47_04795, GYM47_10000.
- R-S-Glutathione => R-S-Cysteinylglycine + L-Glutamate. R-S-Glutathione + H2O <=> R-S-Cysteinylglycine + L-Glutamate (R03916, EC 2.3.2.2). Catalysed by gamma-glutamyltranspeptidase / glutathione hydrolase: GYM47_04255, ggt.
- R-S-Cysteinylglycine => S-Substituted L-cysteine + Glycine. R-S-Cysteinylglycine + H2O <=> S-Substituted L-cysteine + Glycine (R04951, EC 3.4.11.1, 3.4.11.2, 3.4.13.-). Catalysed by leucyl aminopeptidase: GYM47_02900; aminopeptidase N: pepN; dipeptidase D: GYM47_14535.
- Glutathione <=> Cys-Gly + 5-Oxoproline (R11861, EC 4.3.2.7). Catalysed by glutathione-specific gamma-glutamylcyclotransferase: GYM47_15865.
- NADP+ => NADPH. Isocitrate + NADP+ <=> 2-Oxoglutarate + CO2 + NADPH + H+ (R00267, EC 1.1.1.42). Catalysed by isocitrate dehydrogenase: GYM47_05320.
- NADP+ => NADPH. beta-D-Glucose 6-phosphate + NADP+ <=> D-Glucono-1,5-lactone 6-phosphate + NADPH + H+ (R02736, EC 1.1.1.363, 1.1.1.49). Catalysed by glucose-6-phosphate 1-dehydrogenase: zwf (GYM47_06955).
- Putrescine => Spermidine. S-Adenosylmethioninamine + Putrescine <=> 5'-Methylthioadenosine + Spermidine (R01920, EC 2.5.1.16). Catalysed by spermidine synthase: speE (GYM47_16690).
- Cadaverine => Aminopropylcadaverine. S-Adenosylmethioninamine + Cadaverine <=> 5'-Methylthioadenosine + Aminopropylcadaverine (R08359, EC 2.5.1.16). Catalysed by spermidine synthase: speE.

Modules complete in this genome
- Glutathione biosynthesis, glutamate => glutathione (M00118)
